# Protein homeostasis > ubiquitin-proteasome system > ubiquitin-fold protein conjugation > UFM conjugation > UFM-conjugation E2 protein

Organism: Phyllostachys edulis
Source: MapMan bin assignment (PLAZA 5.0)

Genes assigned to this bin (2):
- PH02Gene40872
- PH02Gene44133

Identifier: 19.2.2.6.3
Parent bin: Protein homeostasis > ubiquitin-proteasome system > ubiquitin-fold protein conjugation > UFM conjugation
